Carbohydrate-active enzymes of one genome, by CAZy family (locus or protein name [GenBank protein]).
Glycoside Hydrolases (GH) in 41 proteins; GlycosylTransferases (GT) in 54 proteins; Carbohydrate Esterases (CE) in 18 proteins; Carbohydrate-Binding Modules (CBM) in 5 proteins

GH3 (2): QGN28_01630 [WSE41734.1]; QGN28_01240 [WSE41659.1]
GH5 (2): QGN28_15180 [WSE43989.1]; QGN28_24665 [WSE41176.1]
GH6 (1): QGN28_24685 [WSE41179.1]
GH13 (5): QGN28_10810 (TreY) [WSE43366.1]; QGN28_00725 (TreS) [WSE41566.1]; QGN28_18480 [WSE40083.1]; QGN28_13190 [WSE39168.1]; QGN28_19230 [WSE40215.1]
GH15 (2): QGN28_11385 [WSE43468.1]; QGN28_18100 [WSE44049.1]
GH16 (2): QGN28_13570 [WSE39237.1]; QGN28_02010 [WSE41804.1]
GH38 (1): QGN28_03650 [WSE42101.1]
GH57 (1): QGN28_07300 [WSE42738.1]
GH65 (1): QGN28_04760 [WSE42296.1]
GH76 (1): QGN28_02270 [WSE41853.1]
GH77 (1): QGN28_12750 (MalQ) [WSE43711.1]
GH92 (1): QGN28_03460 [WSE42069.1]
GH172 (1): QGN28_24495 [WSE44163.1]
GH178 (1): QGN28_13605 [WSE39244.1]
GH183 (3): QGN28_24350 [WSE41125.1]; QGN28_24670 [WSE41177.1]; QGN28_21600 [WSE40639.1]
GHnc (12): QGN28_20915 [WSE44096.1]; QGN28_18370 [WSE40069.1]; QGN28_18710 [WSE40122.1]; QGN28_00145 [WSE41460.1]; QGN28_13620 [WSE39247.1]; QGN28_13285 [WSE39185.1]; QGN28_23160 [WSE44140.1]; QGN28_13945 [WSE39304.1]; QGN28_07610 [WSE42791.1]; QGN28_21005 [WSE40534.1]; QGN28_19840 [WSE40323.1]; QGN28_21805 [WSE40677.1]
GT1 (9): QGN28_21090 [WSE40550.1]; QGN28_08480 [WSE42952.1]; QGN28_21085 [WSE40549.1]; QGN28_20555 [WSE40454.1]; QGN28_10530 [WSE43316.1]; QGN28_13655 [WSE39254.1]; QGN28_10510 [WSE43313.1]; QGN28_07195 [WSE42720.1]; QGN28_10505 [WSE43312.1]
GT2 (8): QGN28_24905 [WSE41216.1]; QGN28_03225 [WSE42025.1]; QGN28_25050 [WSE41243.1]; QGN28_05420 [WSE42411.1]; QGN28_02500 [WSE41896.1]; QGN28_03835 (MftF) [WSE42136.1]; QGN28_23925 [WSE41053.1]; QGN28_10545 [WSE43319.1]
GT4 (13): QGN28_09215 [WSE43083.1]; QGN28_01480 [WSE41704.1]; QGN28_07295 [WSE43861.1]; QGN28_21115 [WSE40554.1]; QGN28_02935 (MshA) [WSE41971.1]; QGN28_03320 [WSE42043.1]; QGN28_22370 [WSE40777.1]; QGN28_19905 (GlgA) [WSE40335.1]; QGN28_13615 [WSE39246.1]; QGN28_06255 [WSE42559.1]; QGN28_10535 [WSE43317.1]; QGN28_14950 (PimB) [WSE39480.1]; QGN28_15675 [WSE39601.1]
GT20 (1): QGN28_23230 [WSE40921.1]
GT28 (1): QGN28_14800 (MurG) [WSE39455.1]
GT35 (1): QGN28_19225 (GlgP) [WSE40214.1]
GT39 (1): QGN28_21170 [WSE44100.1]
GT51 (2): QGN28_25760 [WSE41375.1]; QGN28_24140 (Pona2) [WSE41087.1]
GT53 (3): QGN28_24970 (EmbB) [WSE41229.1]; QGN28_24965 [WSE41228.1]; QGN28_24945 [WSE41224.1]
GT81 (1): QGN28_19925 [WSE40339.1]
GT83 (2): QGN28_02015 [WSE41805.1]; QGN28_11175 [WSE43430.1]
GT85 (1): QGN28_24940 [WSE41223.1]
GT87 (2): QGN28_20165 [WSE40381.1]; QGN28_14915 [WSE39474.1]
GT89 (1): QGN28_25035 (AftB) [WSE41240.1]
GT119 (2): QGN28_14805 (FtsW) [WSE39456.1]; QGN28_26010 [WSE41420.1]
GTnc (4): QGN28_22380 [WSE40779.1]; QGN28_08785 (AftC) [WSE43009.1]; QGN28_22375 [WSE40778.1]; QGN28_21080 [WSE44098.1]
GTnc+GT4 (1): QGN28_21075 [WSE40548.1]
CE1 (4): QGN28_25030 (Ag85A) [WSE41239.1]; QGN28_13295 (Ag85B) [WSE39187.1]; QGN28_00740 (Ag85C) [WSE41569.1]; QGN28_25025 [WSE44171.1]
CE4 (1): QGN28_20590 [WSE40461.1]
CE5 (10): QGN28_13870 [WSE39291.1]; QGN28_24465 [WSE41142.1]; QGN28_13710 [WSE39265.1]; QGN28_05100 [WSE43817.1]; QGN28_15460 [WSE39563.1]; QGN28_04505 [WSE42249.1]; QGN28_13595 [WSE39242.1]; QGN28_13845 [WSE43960.1]; QGN28_00540 [WSE41533.1]; QGN28_04510 [WSE42250.1]
CE9 (1): QGN28_04975 (NagA) [WSE42337.1]
CE14 (2): QGN28_20110 (MshB) [WSE40371.1]; QGN28_20645 (McA) [WSE40471.1]
CBM2 (1): QGN28_13915 [WSE39298.1]
CBM48+GH13 (4): QGN28_19235 (GlgB) [WSE40216.1]; QGN28_06105 (GlgX) [WSE42534.1]; QGN28_10815 (GlgX) [WSE43367.1]; QGN28_10805 (TreZ) [WSE43365.1]

Together, these records describe Mycobacterium sp. 5-140-3-1.